# Predicted complex IPO4-USP32-WDR91
Organism: Homo sapiens
Complex Portal accession: CPX-11205

Components:
1. WDR91 (WD repeat-containing protein 91, UniProt A4D1P6)
2. USP32 (Ubiquitin carboxyl-terminal hydrolase 32, UniProt Q8NFA0)
3. IPO4 (Importin-4, UniProt Q8TEX9)

hu.MAP: huMAP3_10785.1
Evidence: machine learning method evidence used in automatic assertion (ECO:0008004)